Pathway: Chloroalkane and chloroalkene degradation - Polynucleobacter asymbioticus
KEGG pathway pnu00625
Organism: Polynucleobacter asymbioticus (Prokaryotes > Bacteria > Betaproteobacteria > Polynucleobacter)
The steps and any description are KEGG's general ones. This genome's genes are matched to them by orthology.
Class: Metabolism > Xenobiotics biodegradation and metabolism

## Reactions
Chloroacetic acid => Glycolate. Chloroacetic acid + H2O <=> Glycolate + Hydrochloric acid (R05287, EC 3.8.1.3). Catalysed by haloacetate dehalogenase: Pnuc_0983.
